Organism: Lotus japonicus
Source: MapMan bin assignment (MapMan store resource 543)

Fatty CoA reductase (7):
lotjagi3g1v0175200, lotjagi3g1v0175300, lotjagi3g1v0478900, lotjagi3g1v0479000, lotjagi3g1v0479100, lotjagi3g1v0479300, lotjagi4g1v0129900

Wax ester synthase diacylglycerol acyltransferase (2):
lotjagi4g1v0286300 lotjagi6g1v0012800

MapMan bin: Cell wall organisation > cutin and suberin > cuticular lipid formation > acyl-reduction pathway
Identifier: 21.9.1.6
Parent bin: Cell wall organisation > cutin and suberin > cuticular lipid formation
Child terms with annotated genes: Cell wall organisation > cutin and suberin > cuticular lipid formation > acyl-reduction pathway > fatty acyl CoA reductase (7); Cell wall organisation > cutin and suberin > cuticular lipid formation > acyl-reduction pathway > wax ester synthase and diacylglycerol acyltransferase (WSD) (2)
